Flower development

Organism: Arabidopsis thaliana
Source: Plant Reactome R-ATH-9609102; GO: flower development (GO:0009908)

Inferred computationally, by protein orthology, from the curated rice pathway; names of forms and residue numbers follow that pathway's proteins.

Parent pathway: Reproductive structure development

Steps (the source gives no order):

1. Translocation of FDML1:FDML2 heterodimer
FDML1:FDML2 heterodimer -> FDML1:FDML2 heterodimer
Compartment: cytosol
Where:
  FDML1:FDML2 heterodimer = complex of Homologues of FDML1, Ghost homologue of FDML2
  Homologues of FDML1 = any of FDM4, AT4G01180, AT5G59390, IDN2, FDM3

2. Translocation of Hd3a:14-3-3 protein heterotetramer
Hd3a:GF14C heterotetramer -> Hd3a:GF14C heterotetramer
Compartment: cytosol
Where:
  Hd3a:GF14C heterotetramer = complex of 2 Homologues of 14-3-3 (LOC_Os02g36974), 2 Ghost homologue of Hd3a
  Homologues of 14-3-3 (LOC_Os02g36974) = any of GRF7, GRF3, GRF5

3. Formation of MADS1:MADS58 heterodimer
Homologues of MADS3 + Homologues of MADS1 -> MADS1:MADS3 heterodimer
Compartment: nucleoplasm
Where:
  Homologues of MADS3 = any of AG, SHP2, SHP1
  Homologues of MADS1 = any of AGL6, AGL13
  MADS1:MADS3 heterodimer = complex of Homologues of MADS1, Homologues of MADS3

4. Formation of MADS1:MADS13 heterodimer
Homologues of MADS3 + Homologues of MADS1 -> MADS1:MADS3 heterodimer
Compartment: nucleoplasm

5. Formation of MADS1:MADS3 heterodimer
Homologues of MADS3 + Homologues of MADS1 -> MADS1:MADS3 heterodimer
Compartment: nucleoplasm

Genes (13): AG, AGL13, AGL6, AT4G01180, AT5G59390, FDM3, FDM4, GRF3, GRF5, GRF7, IDN2, SHP1, SHP2